# Arginine and proline metabolism - Acinetobacter pseudolwoffii XMC5X702
KEGG pathway apse00330
Organism: Acinetobacter pseudolwoffii XMC5X702 (Prokaryotes > Bacteria > other Gammaproteobacteria > Moraxellales)
Projected from a reference pathway through KEGG orthologs, so not all of it need apply to this organism.
Only part of this genome's gene assignments is listed here.
Class: Metabolism > Amino acid metabolism

Proline degradation, proline => glutamate (module M00970, complete in this genome)
Step 1: L-Proline => (S)-1-Pyrroline-5-carboxylate. L-Proline + Quinone <=> (S)-1-Pyrroline-5-carboxylate + Hydroquinone (R01253, EC 1.5.5.2). Catalysed by RHH-type transcriptional regulator, proline utilization regulon repressor / proline dehydrogenase / delta 1-pyrroline-5-carboxylate dehydrogenase: putA (LDO52_08070).
Step 2: (S)-1-Pyrroline-5-carboxylate <=> L-Glutamate 5-semialdehyde. L-Glutamate 5-semialdehyde <=> (S)-1-Pyrroline-5-carboxylate + H2O (R03314). Non-enzymatic.
Step 3: L-Glutamate 5-semialdehyde => L-Glutamate. L-Glutamate 5-semialdehyde + NADP+ + H2O <=> L-Glutamate + NADPH + H+ (R13148, EC 1.2.1.88). Catalysed by RHH-type transcriptional regulator, proline utilization regulon repressor / proline dehydrogenase / delta 1-pyrroline-5-carboxylate dehydrogenase: putA.

Further reactions
  L-Glutamate 5-semialdehyde => L-Glutamate. L-Glutamate 5-semialdehyde + NAD+ + H2O <=> L-Glutamate + NADH + H+ (R00245, EC 1.2.1.88). Catalysed by RHH-type transcriptional regulator, proline utilization regulon repressor / proline dehydrogenase / delta 1-pyrroline-5-carboxylate dehydrogenase: putA.
  (S)-1-Pyrroline-5-carboxylate => L-Glutamate. (S)-1-Pyrroline-5-carboxylate + NAD+ + 2 H2O <=> L-Glutamate + NADH + H+ (R00707, EC 1.2.1.88). Catalysed by RHH-type transcriptional regulator, proline utilization regulon repressor / proline dehydrogenase / delta 1-pyrroline-5-carboxylate dehydrogenase: putA.
  L-4-Hydroxyglutamate semialdehyde => L-erythro-4-Hydroxyglutamate. L-erythro-4-Hydroxyglutamate + NADH + H+ <=> L-4-Hydroxyglutamate semialdehyde + NAD+ + H2O (R05051, EC 1.2.1.88). Catalysed by RHH-type transcriptional regulator, proline utilization regulon repressor / proline dehydrogenase / delta 1-pyrroline-5-carboxylate dehydrogenase: putA.
  L-1-Pyrroline-3-hydroxy-5-carboxylate => L-erythro-4-Hydroxyglutamate. L-1-Pyrroline-3-hydroxy-5-carboxylate + NAD+ + 2 H2O <=> L-erythro-4-Hydroxyglutamate + NADH + H+ (R04444, EC 1.2.1.88). Catalysed by RHH-type transcriptional regulator, proline utilization regulon repressor / proline dehydrogenase / delta 1-pyrroline-5-carboxylate dehydrogenase: putA.
  L-1-Pyrroline-3-hydroxy-5-carboxylate => L-erythro-4-Hydroxyglutamate. L-1-Pyrroline-3-hydroxy-5-carboxylate + NADP+ + 2 H2O <=> L-erythro-4-Hydroxyglutamate + NADPH + H+ (R04445, EC 1.2.1.88). Catalysed by RHH-type transcriptional regulator, proline utilization regulon repressor / proline dehydrogenase / delta 1-pyrroline-5-carboxylate dehydrogenase: putA.

Modules complete in this genome
  Proline degradation, proline => glutamate (M00970)
